Biotin biosynthesis in Gloeocapsopsis dulcis AAB1 = 1H9

Class: Cofactor biosynthesis. Proteins placed by automatic annotation (unreviewed entries).

Sub-pathway: 7,8-diaminononanoate from 8-amino-7-oxononanoate (SAM route)
Step 1 of 1: adenosylmethionine--8-amino-7-oxononanoate transaminase (EC 2.6.1.62). Genes: bioA (BWI75_17230, A0A6N8FY69)
  (8S)-8-amino-7-oxononanoate + S-adenosyl-L-methionine = S-adenosyl-4-methylsulfanyl-2-oxobutanoate + (7R,8S)-7,8-diammoniononanoate [RHEA:16861]

Sub-pathway: biotin from 7,8-diaminononanoate
Step 1 of 2: dethiobiotin synthase (EC 6.3.3.3). Genes: bioD (BWI75_14315, A0A6N8FX03)
  (7R,8S)-7,8-diammoniononanoate + CO2 + ATP = (4R,5S)-dethiobiotin + ADP + phosphate + 3 H(+) [RHEA:15805]
  (7R,8S)-8-amino-7-(carboxyamino)nonanoate + ATP = (4R,5S)-dethiobiotin + ADP + phosphate + H(+) [RHEA:63684]
Step 2 of 2: biotin synthase (EC 2.8.1.6). Genes: bioB (BWI75_17225, A0A6N8FZF1)
  (4R,5S)-dethiobiotin + (sulfur carrier)-SH + 2 reduced [2Fe-2S]-[ferredoxin] + 2 S-adenosyl-L-methionine = (sulfur carrier)-H + biotin + 2 5'-deoxyadenosine + 2 L-methionine + 2 oxidized [2Fe-2S]-[ferredoxin] [RHEA:22060]

Not placed at a step:
Member: 8-amino-7-oxononanoate synthase (EC 2.3.1.47). Genes: BWI75_24515 (A0A6N8G1S9)
  6-carboxyhexanoyl-[ACP] + L-alanine + H(+) = (8S)-8-amino-7-oxononanoate + holo-[ACP] + CO2 [RHEA:42288]
